O-Antigen nucleotide sugar biosynthesis - Thermochromatium tepidum
KEGG pathway ttp00541
Organism: Thermochromatium tepidum (Prokaryotes > Bacteria > other Gammaproteobacteria > Thermochromatium)
Projected from a reference pathway through KEGG orthologs, so not all of it need apply to this organism.
Class: Metabolism > Glycan biosynthesis and metabolism

[dTDP-L-Rha biosynthesis, Glc-1P => dTDP-L-Rha (module M00793, complete in this genome)]
(1) D-Glucose 1-phosphate => dTDP-glucose. dTTP + D-Glucose 1-phosphate <=> Diphosphate + dTDP-glucose (R02328, EC 2.7.7.24). Catalysed by glucose-1-phosphate thymidylyltransferase: rfbA (E6P07_11555).
(2) dTDP-glucose => dTDP-4-oxo-6-deoxy-D-glucose. dTDP-glucose <=> dTDP-4-oxo-6-deoxy-D-glucose + H2O (R06513, EC 4.2.1.46). Catalysed by dTDP-glucose 4,6-dehydratase: rfbB (E6P07_11550).
(3) dTDP-4-oxo-6-deoxy-D-glucose <=> dTDP-4-dehydro-beta-L-rhamnose (R06514, EC 5.1.3.13). Catalysed by dTDP-4-dehydrorhamnose 3,5-epimerase: E6P07_11350, rfbC (E6P07_11560).
(4) dTDP-4-dehydro-beta-L-rhamnose => dTDP-L-rhamnose. dTDP-L-rhamnose + NADP+ <=> dTDP-4-dehydro-beta-L-rhamnose + NADPH + H+ (R02777, EC 1.1.1.133). Catalysed by dTDP-4-dehydrorhamnose reductase: rfbD (E6P07_11565).

[CDP-Abe biosynthesis, Glc-1P => CDP-Abe (module M01030, partly present)]
(1) D-Glucose 1-phosphate <=> CDP-glucose. CTP + D-Glucose 1-phosphate <=> Diphosphate + CDP-glucose (R00956, EC 2.7.7.33). Catalysed by glucose-1-phosphate cytidylyltransferase: rfbF (E6P07_05865).
(2) CDP-glucose => CDP-4-dehydro-6-deoxy-D-glucose. CDP-glucose <=> CDP-4-dehydro-6-deoxy-D-glucose + H2O (R02426, EC 4.2.1.45). Catalysed by CDP-glucose 4,6-dehydratase: rfbG (E6P07_05860).
(3) CDP-4-dehydro-6-deoxy-D-glucose => CDP-4-dehydro-3,6-dideoxy-D-glucose. CDP-4-dehydro-3,6-dideoxy-D-glucose + NAD+ + H2O <=> CDP-4-dehydro-6-deoxy-D-glucose + NADH + H+ (R03391, EC 1.17.1.1). Catalysed by CDP-4-dehydro-6-deoxyglucose reductase, E3: E6P07_06515. Alternatively: CDP-4-dehydro-3,6-dideoxy-D-glucose + NADP+ + H2O <=> CDP-4-dehydro-6-deoxy-D-glucose + NADPH + H+ (R03392, EC 1.17.1.1). Catalysed by CDP-4-dehydro-6-deoxyglucose reductase, E3: E6P07_06515.
(4) CDP-4-dehydro-3,6-dideoxy-D-glucose => CDP-abequose. Reaction R08711. No gene is listed for this step.

[UDP-GalNAcA biosynthesis, UDP-GlcNAc => UDP-GalNAcA (module M01036, partly present)]
(1) UDP-N-acetyl-alpha-D-glucosamine => UDP-N-acetyl-2-amino-2-deoxy-D-glucuronate. UDP-N-acetyl-alpha-D-glucosamine + 2 NAD+ + H2O <=> UDP-N-acetyl-2-amino-2-deoxy-D-glucuronate + 2 NADH + 2 H+ (R00421, EC 1.1.1.136). Catalysed by UDP-N-acetyl-D-glucosamine/UDP-N-acetyl-D-galactosamine dehydrogenase: E6P07_05400.
(2) UDP-N-acetyl-2-amino-2-deoxy-D-glucuronate <=> UDP-N-acetyl-D-galactosaminuronic acid. Reaction R08706. No gene is listed for this step.
(3) From the substrate of step 1: UDP-N-acetyl-alpha-D-glucosamine => UDP-N-acetyl-D-galactosamine. Reaction R00418. No gene is listed for this step.
(4) UDP-N-acetyl-D-galactosamine => UDP-N-acetyl-D-galactosaminuronic acid. UDP-N-acetyl-D-galactosamine + 2 NAD+ + H2O <=> UDP-N-acetyl-D-galactosaminuronic acid + 2 NADH + 2 H+ (R06894, EC 1.1.1.-). Catalysed by UDP-N-acetyl-D-glucosamine/UDP-N-acetyl-D-galactosamine dehydrogenase: E6P07_05400.

[Further reactions]
* UDP-glucose => UDP-glucuronate. UDP-glucose + H2O + 2 NAD+ <=> UDP-glucuronate + 2 NADH + 2 H+ (R00286, EC 1.1.1.22). Catalysed by UDPglucose 6-dehydrogenase: E6P07_07375.
* UDP-2-acetamido-2-deoxy-alpha-D-ribo-hex-3-uluronate => UDP-2-acetamido-3-amino-2,3-dideoxy-alpha-D-glucuronate. UDP-2-acetamido-2-deoxy-alpha-D-ribo-hex-3-uluronate + L-Glutamate <=> UDP-2-acetamido-3-amino-2,3-dideoxy-alpha-D-glucuronate + 2-Oxoglutarate (R10141, EC 2.6.1.98). Catalysed by UDP-2-acetamido-2-deoxy-ribo-hexuluronate aminotransferase: E6P07_01495.
* GDP-4-dehydro-6-deoxy-D-mannose => GDP-4-amino-4,6-dideoxy-alpha-D-mannose. GDP-4-amino-4,6-dideoxy-alpha-D-mannose + 2-Oxoglutarate <=> GDP-4-dehydro-6-deoxy-D-mannose + L-Glutamate (R10460, EC 2.6.1.102). Catalysed by perosamine synthetase: E6P07_11340.
* D-Mannose 1-phosphate <=> GDP-mannose. GTP + D-Mannose 1-phosphate <=> Diphosphate + GDP-mannose (R00885, EC 2.7.7.13). Catalysed by mannose-1-phosphate guanylyltransferase / mannose-6-phosphate isomerase: E6P07_03015.
* D-Glucose 1-phosphate <=> UDP-glucose. UTP + D-Glucose 1-phosphate <=> Diphosphate + UDP-glucose (R00289, EC 2.7.7.9). Catalysed by UTP--glucose-1-phosphate uridylyltransferase: galU (E6P07_00485).
* N-Acetyl-alpha-D-glucosamine 1-phosphate => UDP-N-acetyl-alpha-D-glucosamine. UTP + N-Acetyl-alpha-D-glucosamine 1-phosphate <=> Diphosphate + UDP-N-acetyl-alpha-D-glucosamine (R00416, EC 2.7.7.23). Catalysed by bifunctional UDP-N-acetylglucosamine pyrophosphorylase / glucosamine-1-phosphate N-acetyltransferase: glmU (E6P07_12225).

[Other genes on the map]
* galE (E6P07_08650): UDP-glucose 4-epimerase GalE [K01784; EC 5.1.3.2]
* glf (E6P07_01375): UDP-galactopyranose mutase [K01854; EC 5.4.99.9]
* E6P07_05395: NAD-dependent epimerase/dehydratase family protein [K08679; EC 5.1.3.6]
* E6P07_10215: phosphomannomutase [K01840; EC 5.4.2.8]

[Modules complete in this genome]
* CMP-KDO biosynthesis, ribulose-5P => CMP-KDO (M00063)
* dTDP-L-Rha biosynthesis, Glc-1P => dTDP-L-Rha (M00793)
